Base excision repair - Australozyma saopauloensis
KEGG pathway asau03410
Organism: Australozyma saopauloensis (Eukaryotes > Fungi > Ascomycetes > Pichiomycetes)
Derived from the reference map by orthology, which does not show that the pathway is active here.
Class: Genetic Information Processing > Replication and repair

Base excision repair (BER) is the predominant DNA damage repair pathway for the processing of small base lesions, derived from oxidation and alkylation damages. BER is normally defined as DNA repair initiated by lesion-specific DNA glycosylases and completed by either of the two sub-pathways: short-patch BER where only one nucleotide is replaced and long-patch BER where 2-13 nucleotides are replaced. Each sub-pathway of BER relies on the formation of protein complexes that assemble at the site of the DNA lesion and facilitate repair in a coordinated fashion. This process of complex formation appears to provide an increase in specificity and efficiency to the BER pathway, thereby facilitating the maintenance of genome integrity by preventing the accumulation of highly toxic repair intermediates.

Genes:
- PUMCH_002600 (88173664): DNA-3-methyladenine glycosylase II [K01247; EC 3.2.2.21]
- POL2 (88171416): DNA polymerase epsilon subunit 1 [K02324; EC 2.7.7.7]
- DPB2 (88171439): DNA polymerase epsilon subunit 2 [K02325; EC 2.7.7.7]
- DPB4 (88171682): DNA polymerase epsilon subunit 3 [K02326; EC 2.7.7.7]
- POL3 (88176125): DNA polymerase delta subunit 1 [K02327; EC 2.7.7.7]
- HYS2 (88171935): DNA polymerase delta subunit 2 [K02328]
- PUMCH_001045 (88172113): DNA polymerase gamma 1 [K02332; EC 2.7.7.7]
- POL32 (88171286): DNA polymerase delta subunit 3 [K03504]
- HFL1 (88174400): DNA polymerase epsilon subunit 4 [K03506; EC 2.7.7.7]
- PUMCH_004141 (88175202): uracil-DNA glycosylase [K03648; EC 3.2.2.27]
- OGG1 (88172540): N-glycosylase/DNA lyase [K03660; EC 3.2.2.-, 4.2.99.18]
- PUMCH_002077 (88173142): flap endonuclease-1 [K04799; EC 3.1.-.-]
- POL30 (88172602): proliferating cell nuclear antigen [K04802]
- FPG1 (88173173): formamidopyrimidine-DNA glycosylase [K10563; EC 3.2.2.23, 4.2.99.18]
- PUMCH_000543 (88171612): DNA ligase 1 [K10747; EC 6.5.1.1, 6.5.1.6, 6.5.1.7]
- RFC1 (88174571): replication factor C subunit 1 [K10754]
- RFC2 (88172007): replication factor C subunit 2/4 [K10755]
- RFC4 (88175850): replication factor C subunit 2/4 [K10755]
- RFC5 (88172868): replication factor C subunit 3/5 [K10756]
- RFC3 (88173413): replication factor C subunit 3/5 [K10756]
- APN1 (88173144): AP endonuclease 1 [K10771; EC 3.1.11.2]
- NTG1 (88174689): endonuclease III [K10773; EC 3.2.2.-, 4.2.99.18]
- PUMCH_004496 (88175556): aprataxin [K10863; EC 3.6.1.70, 3.6.1.71, 3.6.1.72]
- PUMCH_004603 (88175663): thymine-DNA glycosylase [K20813; EC 3.2.2.29]
